Organism: Chenopodium quinoa
Source: MapMan bin assignment (PLAZA 5.0)

Genes assigned to this bin (6):
AUR62002249 AUR62011119 AUR62024905 AUR62030637 LOC110689321 LOC110725656

MapMan bin: RNA biosynthesis > RNA polymerase II-dependent transcription > transcription termination > R-loop removal > R-loop reader protein (ALBA1/2)
Identifier: 15.3.6.2.1
Parent bin: RNA biosynthesis > RNA polymerase II-dependent transcription > transcription termination > R-loop removal
